Cysteine and methionine metabolism - Schlesneria sp. DSM 10557
KEGG pathway schl00270
Organism: Schlesneria sp. DSM 10557 (Prokaryotes > Bacteria > Planctomycetota > Schlesneria)
Projected from a reference pathway through KEGG orthologs, so not all of it need apply to this organism.
Only part of this genome's gene assignments is listed here.
Class: Metabolism > Amino acid metabolism

[Methionine degradation (module M00035, partly present)]
Step 1: L-Methionine => S-Adenosyl-L-methionine. Orthophosphate + Diphosphate + S-Adenosyl-L-methionine <=> ATP + L-Methionine + H2O (R00177, EC 2.5.1.6). Catalysed by S-adenosylmethionine synthetase: metK (QJS52_11280).
Step 2: S-Adenosyl-L-methionine => S-Adenosyl-L-homocysteine. Reaction R04858.
Step 3: S-Adenosyl-L-homocysteine => L-Homocysteine. S-Adenosyl-L-homocysteine + H2O <=> Adenosine + L-Homocysteine (R00192, EC 3.13.2.1). Catalysed by adenosylhomocysteinase: ahcY (QJS52_08115).
Step 4: L-Serine + L-Homocysteine => L-Cystathionine. Reaction R01290.

[Further reactions]
* S-Adenosyl-L-methionine => S-Adenosylmethioninamine. S-Adenosyl-L-methionine + H+ <=> S-Adenosylmethioninamine + CO2 (R00178, EC 4.1.1.50). Catalysed by S-adenosylmethionine decarboxylase: speD (QJS52_17705).
* S-Methyl-5-thio-D-ribose 1-phosphate <=> S-Methyl-5-thio-D-ribulose 1-phosphate (R04420, EC 5.3.1.23). Catalysed by methylthioribose-1-phosphate isomerase: mtnA (QJS52_16035).
* 4-Phospho-L-aspartate => L-Aspartate 4-semialdehyde. L-Aspartate 4-semialdehyde + Orthophosphate + NADP+ <=> 4-Phospho-L-aspartate + NADPH + H+ (R02291, EC 1.2.1.11). Catalysed by aspartate-semialdehyde dehydrogenase: QJS52_17940.
* L-Homocysteine => L-Methionine. 5-Methyltetrahydrofolate + L-Homocysteine <=> Tetrahydrofolate + L-Methionine (R00946, EC 2.1.1.13). Catalysed by 5-methyltetrahydrofolate--homocysteine methyltransferase: metH (QJS52_02300).
* L-Homocysteine => L-Methionine. 5-Methyltetrahydropteroyltri-L-glutamate + L-Homocysteine <=> Tetrahydropteroyltri-L-glutamate + L-Methionine (R04405, EC 2.1.1.14). Catalysed by 5-methyltetrahydropteroyltriglutamate--homocysteine methyltransferase: metE (QJS52_13380).
* O-Acetyl-L-serine + Hydrogen sulfide => L-Cysteine. O-Acetyl-L-serine + Hydrogen sulfide <=> L-Cysteine + Acetate (R00897, EC 2.5.1.47). Catalysed by cysteine synthase: cysK (QJS52_05860), cysK (QJS52_16780).
* Mercaptopyruvate => 3-Mercaptolactate. 3-Mercaptolactate + NAD+ <=> Mercaptopyruvate + NADH + H+ (R03104, EC 1.1.1.27). Catalysed by L-lactate dehydrogenase: QJS52_12840.
* O-Phospho-L-serine <=> 3-Phosphonooxypyruvate. O-Phospho-L-serine + 2-Oxoglutarate <=> 3-Phosphonooxypyruvate + L-Glutamate (R04173, EC 2.6.1.52). Catalysed by phosphoserine aminotransferase: serC (QJS52_03545).
* 3-Phosphonooxypyruvate <=> 3-Phospho-D-glycerate. 3-Phospho-D-glycerate + NAD+ <=> 3-Phosphonooxypyruvate + NADH + H+ (R01513, EC 1.1.1.95). Catalysed by D-3-phosphoglycerate dehydrogenase / 2-oxoglutarate reductase: QJS52_08165.
* O-Phospho-L-serine => L-Cysteine. O-Phospho-L-serine + Hydrogen sulfide <=> L-Cysteine + Orthophosphate (R07274, EC 2.5.1.47). Catalysed by cysteine synthase: cysK.

[Modules complete in this genome]
* Cysteine biosynthesis, serine => cysteine (M00021)
